Lipoprotein biosynthesis (diacylglyceryl transfer) in Cryobacterium lyxosi

Class: Protein modification. Proteins placed by automatic annotation (unreviewed entries).

Member: phosphatidylglycerol--prolipoprotein diacylglyceryl transferase (EC 2.5.1.145). Genes: lgt (E3T27_09010, A0A4R8ZEN5)
  L-cysteinyl-[prolipoprotein] + a 1,2-diacyl-sn-glycero-3-phospho-(1'-sn-glycerol) = an S-1,2-diacyl-sn-glyceryl-L-cysteinyl-[prolipoprotein] + sn-glycerol 1-phosphate + H(+) [RHEA:56712]
